One subsystem of EMBL GEMs Desulfovibrio fairfieldensis CCUG 45958, a genome-scale metabolic model of Desulfovibrio fairfieldensis CCUG 45958: 8 reactions and 13 genes.
The model file names no subsystems; reactions are grouped by the subsystem or pathway that their identifiers have in BiGG, VMH, KEGG or MetaCyc, so a group may be only a fragment of its pathway.

- Fumarate + H2O <-> L-Malate in the cytosol. Fumarase (EC 4.2.1.2), encoded by (WP_062254035.1 and WP_062254037.1) or (WP_062254475.1 and WP_062254477.1).
- ATP + CoA + Succinate <-> ADP + Phosphate + Succinyl-CoA in the cytosol. Succinyl-CoA synthetase (ADP-forming) (EC 6.2.1.5), encoded by WP_062251721.1 and WP_062251722.1.
- Citrate <-> Isocitrate in the cytosol. Aconitase (EC 4.2.1.3), encoded by WP_062253924.1.
- Cis-Aconitate + H2O <-> Isocitrate in the cytosol. Aconitase (half-reaction B, Isocitrate hydro-lyase) (EC 4.2.1.3), encoded by WP_062253924.1.
- Isocitrate + NADP+ <-> 2-Oxoglutarate + CO2 + NADPH in the cytosol. Isocitrate dehydrogenase (NADP) (EC 1.1.1.42), encoded by WP_062253920.1.
- Citrate <-> Cis-Aconitate + H2O in the cytosol. Aconitase (half-reaction A, Citrate hydro-lyase) (EC 4.2.1.3), encoded by WP_062253924.1.
- Citrate -> Acetate + Oxaloacetate in the cytosol. Citrate lyase (EC 4.1.3.6), encoded by (WP_008686157.1 and WP_008686159.1 and WP_062251547.1) or (WP_008686157.1 and WP_008686159.1 and WP_062251548.1).
- Acetyl-CoA + H2O + Oxaloacetate -> Citrate + CoA + H+ in the cytosol. Citrate synthase (EC 2.3.3.3), encoded by WP_062253918.1.

Genes: WP_062253924.1, WP_008686157.1, WP_008686159.1, WP_062251547.1, WP_062251548.1, WP_062253918.1, WP_062254035.1, WP_062254037.1, WP_062254475.1, WP_062254477.1, WP_062253920.1, WP_062251721.1, WP_062251722.1

Subsystem: Citric Acid Cycle